Path2Models BMID000000141179: Glutathione metabolism
Organism: Cryptosporidium parvum (strain Iowa II)
10 reactions and 7 genes.
The model assigns no subsystems; reactions are grouped by the KEGG pathway of their KEGG reaction, so a group may be only a fragment of its pathway. Arrows are two-way because the pipeline did not curate directions.

1. R04951, EC 3.4.11.1, 3.4.11.2, 3.4.11.23, 3.4.13.-
   H2O + R-S-Cysteinylglycine ⇌ S-alkyl-L-cysteine + glycine  (intracellular)
   Genes: cgd8_3430 or cgd5_2600

2. Acetyl-CoA:S-substituted L-cysteine N-acetyltransferase, EC 2.3.1.80
   H(+) + CoA + an S-substituted N-acetyl-L-cysteine ⇌ S-alkyl-L-cysteine + acetyl-CoA(4-)  (intracellular)

3. L-cysteinylglycine dipeptidase, EC 3.4.11.1, 3.4.11.2, 3.4.11.23, 3.4.13.-, 3.4.13.18, 3.4.13.3
   H2O + L-cysteinylglycine ⇌ glycine + L-cysteine zwitterion  (intracellular)
   Genes: cgd8_3430 or cgd5_2600

4. 2'-deoxyribonucleoside-diphosphate:tryparedoxin-disulfide 2'-oxidoreductase, EC 1.17.4.1
   H2O + 2'-deoxyribonucleoside diphosphate + Tryparedoxin disulfide ⇌ ribonucleoside diphosphate + Tryparedoxin  (intracellular)
   Genes: cgd6_1950 or cgd6_690

5. 2'-deoxyribonucleoside-diphosphate:trypanothione-disulfide 2'-oxidoreductase, EC 1.17.4.1
   H2O + 2'-deoxyribonucleoside diphosphate + trypanothione disulfide(1+) ⇌ trypanothione(1+) + ribonucleoside diphosphate  (intracellular)
   Genes: cgd6_1950 or cgd6_690

6. trypanathione:NADP+ oxidoreductase, EC 1.8.1.12
   H(+) + trypanothione disulfide(1+) + NADPH ⇌ trypanothione(1+) + NADP(+)  (intracellular)
   Genes: cgd6_1950 or cgd6_690

7. trypanothione:hydroperoxide oxidoreductase, EC 1.11.1.15
   H2O + trypanothione disulfide(1+) + a primary alcohol ⇌ trypanothione(1+) + alkyl hydroperoxide  (intracellular)
   Genes: cgd6_1950 or cgd6_690

8. glutathione:lipid-hydroperoxide oxidoreductase, EC 1.11.1.12
   lipid + glutathione disulfide(2-) + 2 H2O ⇌ alkyl hydroperoxide + 2 glutathione  (intracellular)
   Genes: MetaCyc_CGD3_460_MONOMER

9. glutathione:hydrogen-peroxide oxidoreductase, EC 1.11.1.9
   hydrogen peroxide + 2 glutathione ⇌ glutathione disulfide(2-) + 2 H2O  (intracellular)
   Genes: cgd3_460 or MetaCyc_CGD3_460_MONOMER

10. glutathione:NADP+ oxidoreductase, EC 1.6.4.2, 1.8.1.7
   H(+) + glutathione disulfide(2-) + NADPH ⇌ NADP(+) + 2 glutathione  (intracellular)
   Genes: MetaCyc_CGD2_4320_MONOMER

Genes: cgd8_3430, cgd5_2600, cgd3_460, MetaCyc_CGD3_460_MONOMER, cgd6_1950, cgd6_690, MetaCyc_CGD2_4320_MONOMER